Pathway: Glycerophospholipid metabolism - Chlamydia psittaci 6BC
KEGG pathway chb00564
Organism: Chlamydia psittaci 6BC (Prokaryotes > Bacteria > Chlamydiota > Chlamydia)
Genes are placed on KEGG's reference pathway by orthology. The organism may not use every step.
Class: Metabolism > Lipid metabolism

Phosphatidylethanolamine (PE) biosynthesis, PA => PS => PE (module M00093, complete in this genome)
Step 1: Phosphatidate => CDP-diacylglycerol. CTP + Phosphatidate <=> Diphosphate + CDP-diacylglycerol (R01799, EC 2.7.7.41). Catalysed by phosphatidate cytidylyltransferase: cdsA (G5O_0200).
Step 2: CDP-diacylglycerol => Phosphatidylserine. CDP-diacylglycerol + L-Serine <=> CMP + Phosphatidylserine (R01800, EC 2.7.8.8). Catalysed by CDP-diacylglycerol---serine O-phosphatidyltransferase: G5O_0818.
Step 3: Phosphatidylserine => Phosphatidylethanolamine. Phosphatidylserine <=> Phosphatidylethanolamine + CO2 (R02055, EC 4.1.1.65). Catalysed by phosphatidylserine decarboxylase: G5O_0975.

Further reactions
  sn-Glycerol 3-phosphate <=> Glycerone phosphate. sn-Glycerol 3-phosphate + NAD+ <=> Glycerone phosphate + NADH + H+ (R00842, EC 1.1.1.94). Catalysed by glycerol-3-phosphate dehydrogenase (NAD(P)+): G5O_0959.
  1-Acyl-sn-glycerol 3-phosphate => Phosphatidate. Phosphatidate + CoA <=> 1-Acyl-sn-glycerol 3-phosphate + Acyl-CoA (R02241, EC 2.3.1.51). Catalysed by 1-acyl-sn-glycerol-3-phosphate acyltransferase: G5O_0198, G5O_0885.
  sn-Glycerol 3-phosphate <=> Glycerone phosphate. sn-Glycerol 3-phosphate + NADP+ <=> Glycerone phosphate + NADPH + H+ (R00844, EC 1.1.1.94). Catalysed by glycerol-3-phosphate dehydrogenase (NAD(P)+): G5O_0959.
  sn-Glycerol 3-phosphate => 1-Acyl-sn-glycerol 3-phosphate. sn-Glycerol 3-phosphate + Acyl-CoA <=> 1-Acyl-sn-glycerol 3-phosphate + CoA (R00851, EC 2.3.1.15). Catalysed by glycerol-3-phosphate O-acyltransferase: G5O_0850.
  CDP-diacylglycerol => Phosphatidylglycerophosphate. CDP-diacylglycerol + sn-Glycerol 3-phosphate <=> CMP + Phosphatidylglycerophosphate (R01801, EC 2.7.8.5). Catalysed by CDP-diacylglycerol---glycerol-3-phosphate 3-phosphatidyltransferase: G5O_0145, pgsA (G5O_0862).

Modules complete in this genome
  Phosphatidylethanolamine (PE) biosynthesis, PA => PS => PE (M00093)
